Protoporphyrin-IX biosynthesis in Echinococcus multilocularis

Class: Porphyrin-containing compound metabolism. Proteins placed by automatic annotation (unreviewed entries).

Sub-pathway: 5-aminolevulinate from glycine
Step 1 of 1: 5-aminolevulinate synthase (EC 2.3.1.37). Genes: EmuJ_000575200 (A0A068Y1F4), EmuJ_000574600 (A0A068Y819)
  succinyl-CoA + glycine + H(+) = 5-aminolevulinate + CO2 + CoA [RHEA:12921]

Sub-pathway: coproporphyrinogen-III from 5-aminolevulinate
Step 1 of 4: porphobilinogen synthase (EC 4.2.1.24). Genes: EmuJ_000471300 (A0A068XYG4)
  2 5-aminolevulinate = porphobilinogen + 2 H2O + H(+) [RHEA:24064]
Step 4 of 4: uroporphyrinogen decarboxylase (EC 4.1.1.37). Genes: EmuJ_000492300 (A0A068XZK2)
  uroporphyrinogen III + 4 H(+) = coproporphyrinogen III + 4 CO2 [RHEA:19865]
  uroporphyrinogen I + 4 H(+) = coproporphyrinogen I + 4 CO2 [RHEA:31239]

Sub-pathway: protoporphyrin-IX from protoporphyrinogen-IX
Step 1 of 1: protoporphyrinogen oxidase (EC 1.3.3.4). Genes: A0A068Y667
  protoporphyrinogen IX + 3 O2 = protoporphyrin IX + 3 H2O2 [RHEA:25576]

Not placed at a step:
Other members. Genes: EmuJ_000490600 (A0A068Y635), EmuJ_000930300 (A0A068YAS2), EmuJ_001025350 (A0A068YCP1)
